L-tryptophan biosynthesis in Inconstantimicrobium porci

Class: Amino-acid biosynthesis. Proteins placed by automatic annotation (unreviewed entries).

Sub-pathway: L-tryptophan from chorismate
Step 5 of 5: tryptophan synthase (EC 4.2.1.20). Genes: trpB (FYJ33_06035, A0A7X2T188)
  (1S,2R)-1-C-(indol-3-yl)glycerol 3-phosphate + L-serine = D-glyceraldehyde 3-phosphate + L-tryptophan + H2O [RHEA:10532]
